Amino acids and related molecules in Endomicrobium proavitum Rsa215
Subsystem of EMBL GEMs Endomicrobium proavitum Rsa215, a genome-scale metabolic model of Endomicrobium proavitum Rsa215. It holds 4 reactions and 3 genes.
The model file names no subsystems; reactions are grouped by the subsystem or pathway that their identifiers have in BiGG, VMH, KEGG or MetaCyc, so a group may be only a fragment of its pathway.

1. Histidinol phosphate transaminase (HSTPTr), EC 2.6.1.9
   L-Glutamate + 3-(Imidazol-4-yl)-2-oxopropyl phosphate => 2-Oxoglutarate + H+ + L-Histidinol phosphate  (cytosol)
   Genes: WP_052571387.1

2. Ornithine transacetylase (ORNTAC_1), EC 2.3.1.35
   N2-Acetyl-L-ornithine + L-Glutamate <=> N-Acetyl-L-glutamate + L Ornithine  (cytosol)
   Genes: WP_052570885.1

3. Ornithine carbamoyltransferase (OCBT_1), EC 2.1.3.3
   Carbamoyl phosphate + L Ornithine <=> L-Citrulline + H+ + Phosphate  (cytosol)
   Genes: WP_052570814.1

4. O succinylhomoserine lyase  methanethiol (SHSL3), EC 4.2.99.9
   O-Succinyl-L-homoserine + Methanethiol => H+ + L-Methionine + Succinate  (cytosol)

Genes: WP_052571387.1, WP_052570814.1, WP_052570885.1